Organism: Amborella trichopoda
Source: MapMan bin assignment (PLAZA 5.0)

Genes assigned to this bin (3):
- ATR0598G335
- ATR0665G290
- ATR0829G095

MapMan bin: Protein modification > phosphorylation > TKL protein kinase superfamily > LRR-XIII protein kinase families > protein kinase (LRR-XIIIa)
Identifier: 18.4.1.13.1
Parent bin: Protein modification > phosphorylation > TKL protein kinase superfamily > LRR-XIII protein kinase families
